Primary root development

Organism: Salvia hispanica
Source: Plant Reactome R-SHI-9030654; GO: primary root development (GO:0080022)

Inferred computationally, by protein orthology, from the curated rice pathway; names of forms and residue numbers follow that pathway's proteins.

Parent pathway: Root structure development

Steps (the source gives no order):

1. Expression of CINV1
Outputs: Homologues of CINV1
Location: cytosol
Where:
  Homologues of CINV1 = any of g37564, g9424, g30250

2. Expression of DGL1
Outputs: g14567
Location: nucleoplasm

3. Expression of GATB
Outputs: g27563
Location: mitochondrial matrix

4. Expression of GLU3
Outputs: g9972
Location: plasma membrane

5. Expression of GNA1
Outputs: g6126
Location: cytosol

6. Expression of SHB
Outputs: g35928
Location: nucleoplasm

7. Expression of ORC3
Outputs: g5967
Location: nucleoplasm

Genes (9): g14567, g27563, g30250, g35928, g37564, g5967, g6126, g9424, g9972